Pathway: Ribosome - Acinetobacter pittii
KEGG pathway acc03010
Organism: Acinetobacter pittii (Prokaryotes > Bacteria > other Gammaproteobacteria > Acinetobacter)
Projected from a reference pathway through KEGG orthologs, so not all of it need apply to this organism.
Class: Genetic Information Processing > Translation

Genes
  BDGL_rRNA16S0001: 16S ribosomal RNA [K01977]
  rplA (BDGL_003189): large subunit ribosomal protein L1 [K02863]
  rplJ (BDGL_003190): large subunit ribosomal protein L10 [K02864]
  rplK (BDGL_003188): large subunit ribosomal protein L11 [K02867]
  rplM (BDGL_002460): large subunit ribosomal protein L13 [K02871]
  rplN (BDGL_002531): large subunit ribosomal protein L14 [K02874]
  rplO (BDGL_002522): large subunit ribosomal protein L15 [K02876]
  rplP (BDGL_002534): large subunit ribosomal protein L16 [K02878]
  rplQ (BDGL_002515): large subunit ribosomal protein L17 [K02879]
  rplR (BDGL_002525): large subunit ribosomal protein L18 [K02881]
  rplS (BDGL_002625): large subunit ribosomal protein L19 [K02884]
  rplB (BDGL_002538): large subunit ribosomal protein L2 [K02886]
  rplT (BDGL_003505): large subunit ribosomal protein L20 [K02887]
  rplU (BDGL_002180): large subunit ribosomal protein L21 [K02888]
  rplV (BDGL_002536): large subunit ribosomal protein L22 [K02890]
  rplW (BDGL_002539): large subunit ribosomal protein L23 [K02892]
  rplX (BDGL_002530): large subunit ribosomal protein L24 [K02895]
  rplY (BDGL_000099): large subunit ribosomal protein L25 [K02897]
  rpmA (BDGL_002179): large subunit ribosomal protein L27 [K02899]
  rpmB (BDGL_003360): large subunit ribosomal protein L28 [K02902]
  rpmC (BDGL_002533): large subunit ribosomal protein L29 [K02904]
  rplC (BDGL_002541): large subunit ribosomal protein L3 [K02906]
  rpmD (BDGL_002523): large subunit ribosomal protein L30 [K02907]
  rpmE (BDGL_001895): large subunit ribosomal protein L31 [K02909]
  rpmE2 (BDGL_003300): large subunit ribosomal protein L31 [K02909]
  rpmF (BDGL_000086): large subunit ribosomal protein L32 [K02911]
  rpmG (BDGL_003359): large subunit ribosomal protein L33 [K02913]
  rpmH (BDGL_002429): large subunit ribosomal protein L34 [K02914]
  rpmI (BDGL_003504): large subunit ribosomal protein L35 [K02916]
  rpmJ (BDGL_002520): large subunit ribosomal protein L36 [K02919]
  rplD (BDGL_002540): large subunit ribosomal protein L4 [K02926]
  rplE (BDGL_002529): large subunit ribosomal protein L5 [K02931]
  rplF (BDGL_002526): large subunit ribosomal protein L6 [K02933]
  rplL (BDGL_003191): large subunit ribosomal protein L7/L12 [K02935]
  rplI (BDGL_001661): large subunit ribosomal protein L9 [K02939]
  rpsA (BDGL_000962): small subunit ribosomal protein S1 [K02945]
  rpsJ (BDGL_002542): small subunit ribosomal protein S10 [K02946]
  rpsK (BDGL_002518): small subunit ribosomal protein S11 [K02948]
  rpsL (BDGL_000129): small subunit ribosomal protein S12 [K02950]
  rpsM (BDGL_002519): small subunit ribosomal protein S13 [K02952]
  rpsN (BDGL_002528): small subunit ribosomal protein S14 [K02954]
  rpsO (BDGL_003270): small subunit ribosomal protein S15 [K02956]
  rpsP (BDGL_002628): small subunit ribosomal protein S16 [K02959]
  rpsQ (BDGL_002532): small subunit ribosomal protein S17 [K02961]
  rpsR (BDGL_001660): small subunit ribosomal protein S18 [K02963]
  rpsS (BDGL_002537): small subunit ribosomal protein S19 [K02965]
  rpsB (BDGL_001817): small subunit ribosomal protein S2 [K02967]
  rpsT (BDGL_000988): small subunit ribosomal protein S20 [K02968]
  rpsU (BDGL_001738): small subunit ribosomal protein S21 [K02970]
  rpsC (BDGL_002535): small subunit ribosomal protein S3 [K02982]
  rpsD (BDGL_002517): small subunit ribosomal protein S4 [K02986]
  rpsE (BDGL_002524): small subunit ribosomal protein S5 [K02988]
  rpsF (BDGL_001659): small subunit ribosomal protein S6 [K02990]
  rpsG (BDGL_000130): small subunit ribosomal protein S7 [K02992]
  rpsH (BDGL_002527): small subunit ribosomal protein S8 [K02994]
  rpsI (BDGL_002461): small subunit ribosomal protein S9 [K02996]
